Murein Biosynthesis in actinobacterium LLX17
Subsystem of EMBL GEMs actinobacterium LLX17, a genome-scale metabolic model of actinobacterium LLX17. It holds 3 reactions and 4 genes.
The model file names no subsystems; reactions are grouped by the subsystem or pathway that their identifiers have in BiGG, VMH, KEGG or MetaCyc, so a group may be only a fragment of its pathway.

1. Murein polymerizing transglycosylase
   2 Undecaprenyl-diphospho-N-acetylmuramoyl-(N-acetylglucosamine)-L-ala-D-glu-meso-2,6-diaminopimeloyl-D-ala-D-ala [cytosol] -> 2 H+ [cytosol] + 2 Undecaprenyl diphosphate [cytosol] + Two linked disacharide pentapeptide murein units (uncrosslinked, middle of chain) [periplasm]
   Genes: WP_023645756.1 or WP_051339159.1

2. Murein crosslinking transpeptidase 1A:(A2pm->D-ala) (periplasm)
   Two linked disacharide pentapeptide murein units (uncrosslinked, middle of chain) -> D-Alanine + Two disacharide linked murein units, pentapeptide crosslinked tetrapeptide (A2pm->D-ala) (middle of chain)  (periplasm)
   Genes: WP_023647599.1

3. Murein D,D-carboxypeptidase (murein5px4p) (periplasm), EC 3.4.16.4
   H2O + Two disacharide linked murein units, pentapeptide crosslinked tetrapeptide (A2pm->D-ala) (middle of chain) -> D-Alanine + Two disacharide linked murein units, tetrapeptide corsslinked tetrapeptide (A2pm->D-ala) (middle of chain)  (periplasm)
   Genes: WP_051339015.1